Organism: Sphingobacterium deserti. Proteins placed by automatic annotation (unreviewed entries).

Sub-pathway: protoheme from protoporphyrin-IX
Step 1 of 1: protoporphyrin ferrochelatase (EC 4.98.1.1); coproporphyrin ferrochelatase (EC 4.99.1.9). Genes: hemH (DI53_2008, A0A0B8T473)
  heme b + 2 H(+) = protoporphyrin IX + Fe(2+) [RHEA:22584]
  Fe-coproporphyrin III + 2 H(+) = coproporphyrin III + Fe(2+) [RHEA:49572]

Pathway: protoheme biosynthesis (porphyrin-containing compound metabolism) in Sphingobacterium deserti.
